L-leucine biosynthesis in Saccharophagus degradans 2-40

Class: Amino-acid biosynthesis. Proteins placed by automatic annotation (unreviewed entries).

Sub-pathway: L-leucine from 3-methyl-2-oxobutanoate
Step 1 of 4: 2-isopropylmalate synthase (EC 2.3.3.13). Genes: leuA (Sde_2523, Q21HP6), leuA (Sde_2298, Q21IC1)
  3-methyl-2-oxobutanoate + acetyl-CoA + H2O = (2S)-2-isopropylmalate + CoA + H(+) [RHEA:21524]
Step 4 of 4: branched-chain-amino-acid transaminase (EC 2.6.1.42). Genes: ilvE (Sde_3057, Q21G65)
  L-leucine + 2-oxoglutarate = 4-methyl-2-oxopentanoate + L-glutamate [RHEA:18321]
  L-valine + 2-oxoglutarate = 3-methyl-2-oxobutanoate + L-glutamate [RHEA:24813]
  L-isoleucine + 2-oxoglutarate = (S)-3-methyl-2-oxopentanoate + L-glutamate [RHEA:24801]
Step 4 of 4: branched-chain-amino-acid transaminase (EC 2.6.1.42). Genes: ilvE (Sde_0388, Q21NS7)
  L-valine + 2-oxoglutarate = 3-methyl-2-oxobutanoate + L-glutamate [RHEA:24813]
  L-leucine + 2-oxoglutarate = 4-methyl-2-oxopentanoate + L-glutamate [RHEA:18321]
  L-isoleucine + 2-oxoglutarate = (S)-3-methyl-2-oxopentanoate + L-glutamate [RHEA:24801]
